IMP biosynthesis via de novo pathway in Pauljensenia hongkongensis

Class: Purine metabolism. Proteins placed by automatic annotation (unreviewed entries).

Sub-pathway: N(1)-(5-phospho-D-ribosyl)glycinamide from 5-phospho-alpha-D-ribose 1-diphosphate
Step 2 of 2: phosphoribosylamine--glycine ligase (EC 6.3.4.13). Genes: purD (BH719_05380, A0A1D8B2J7)
  5-phospho-beta-D-ribosylamine + glycine + ATP = N(1)-(5-phospho-beta-D-ribosyl)glycinamide + ADP + phosphate + H(+) [RHEA:17453]

Sub-pathway: N(2)-formyl-N(1)-(5-phospho-D-ribosyl)glycinamide from N(1)-(5-phospho-D-ribosyl)glycinamide (formate route)
Step 1 of 1: phosphoribosylglycinamide formyltransferase 2 (EC 6.3.1.21). Genes: purT (BH719_00205, A0A1D8B072)
  N(1)-(5-phospho-beta-D-ribosyl)glycinamide + formate + ATP = N(2)-formyl-N(1)-(5-phospho-beta-D-ribosyl)glycinamide + ADP + phosphate + H(+) [RHEA:24829]

Sub-pathway: 5-amino-1-(5-phospho-D-ribosyl)imidazole from N(2)-formyl-N(1)-(5-phospho-D-ribosyl)glycinamide
Step 1 of 2: phosphoribosylformylglycinamidine synthase (EC 6.3.5.3). Genes: purL (BH719_05360, A0A1D8B2J5), purS (BH719_05370, A0A1D8B2K0)
  N(2)-formyl-N(1)-(5-phospho-beta-D-ribosyl)glycinamide + L-glutamine + ATP + H2O = 2-formamido-N(1)-(5-O-phospho-beta-D-ribosyl)acetamidine + L-glutamate + ADP + phosphate + H(+) [RHEA:17129]
Step 1 of 2: phosphoribosylformylglycinamidine synthase (EC 6.3.5.3); glutaminase (EC 3.5.1.2). Genes: purQ (BH719_05365, A0A1D8B2K7)
  N(2)-formyl-N(1)-(5-phospho-beta-D-ribosyl)glycinamide + L-glutamine + ATP + H2O = 2-formamido-N(1)-(5-O-phospho-beta-D-ribosyl)acetamidine + L-glutamate + ADP + phosphate + H(+) [RHEA:17129]
  L-glutamine + H2O = L-glutamate + NH4(+) [RHEA:15889]
Step 2 of 2: phosphoribosylformylglycinamidine cyclo-ligase (EC 6.3.3.1). Genes: purM (BH719_05575, A0A1D8B2M9)
  2-formamido-N(1)-(5-O-phospho-beta-D-ribosyl)acetamidine + ATP = 5-amino-1-(5-phospho-beta-D-ribosyl)imidazole + ADP + phosphate + H(+) [RHEA:23032]

Sub-pathway: 5-amino-1-(5-phospho-D-ribosyl)imidazole-4-carboxylate from 5-amino-1-(5-phospho-D-ribosyl)imidazole (N5-CAIR route)
Step 1 of 2: 5-(carboxyamino)imidazole ribonucleotide synthase (EC 6.3.4.18). Genes: purK (BH719_03310, A0A1D8B4E7)
  5-amino-1-(5-phospho-beta-D-ribosyl)imidazole + hydrogencarbonate + ATP = 5-carboxyamino-1-(5-phospho-D-ribosyl)imidazole + ADP + phosphate + 2 H(+) [RHEA:19317]
Step 2 of 2: 5-(carboxyamino)imidazole ribonucleotide mutase (EC 5.4.99.18). Genes: purE (BH719_03305, A0A1D8B1K5)
  5-carboxyamino-1-(5-phospho-D-ribosyl)imidazole + H(+) = 5-amino-1-(5-phospho-D-ribosyl)imidazole-4-carboxylate [RHEA:13193]

Sub-pathway: formate from 10-formyl-5,6,7,8-tetrahydrofolate
Step 1 of 1: formyltetrahydrofolate deformylase (EC 3.5.1.10). Genes: purU (BH719_03835, A0A1D8B1S6)
  (6R)-10-formyltetrahydrofolate + H2O = (6S)-5,6,7,8-tetrahydrofolate + formate + H(+) [RHEA:19833]
